MapMan bin: Protein modification > glycosylation > N-linked glycosylation > oligosaccharyl transferase (OST) complex > component HAP6
Species: Elaeis guineensis
Database: MapMan bin assignment (PLAZA 5.0)
Identifier: 18.1.1.5.6
Parent bin: Protein modification > glycosylation > N-linked glycosylation > oligosaccharyl transferase (OST) complex

Genes assigned to this bin (2):
- p5.00_sc00071_p0083
- p5.00_sc00356_p0017
